Organism: Oropetium thomaeum
Source: MapMan bin assignment (PLAZA 5.0)

Genes assigned to this bin (2):
- Ot_Chr6_gn36974
- Ot_Un105_g01423

MapMan bin: Cell wall organisation > pectin > homogalacturonan > biosynthesis > methyltransferase (QUA)
Identifier: 21.3.1.1.2
Parent bin: Cell wall organisation > pectin > homogalacturonan > biosynthesis
